Organism: Arabidopsis thaliana
Source: MapMan bin assignment (PLAZA 5.0)

Genes assigned to this bin (72):
WRKY20, WRKY75, WRKY36, WRKY17, WRKY29, WRKY15, WRKY25, WRKY26, WRKY33, WRKY65, WRKY69, WRKY38, WRKY3, TTR1, WRKY32, WRKY57, WRKY50, WRKY64, RRS1, WRKY74, WRKY2, WRKY59, WRKY30, WRKY62, WRKY34,
WRKY39, WRKY27, WRKY54, WRKY4, WRKY66, WRKY28, WRKY48, WRKY56, WRKY72, WRKY6, WRKY42, WRKY13, WRKY18, WRKY55, WRKY11, WRKY24, WRKY23, WRKY40, WRKY19, WRKY49, WRKY47, WRKY22, WRKY45, WRKY67, ZAP1,
WRKY9, WRKY21, ABO3, WRKY12, WRKY68, WRKY60, WRKY14, WRKY31, WRKY58, WRKY8, WRKY41, WRKY7, WRKY43, WRKY71, WRKY53, WRKY10, WRKY51, TTG2, WRKY61, WRKY46, WRKY70, WRKY35

MapMan bin: RNA biosynthesis > transcriptional regulation > WRKY transcription factor activity > transcription factor (WRKY)
Identifier: 15.5.22.1
Parent bin: RNA biosynthesis > transcriptional regulation > WRKY transcription factor activity
